Protein homeostasis > ubiquitin-proteasome system > ubiquitin-fold protein conjugation > ubiquitin conjugation (ubiquitylation) > polyubiquitination > ligating E3 protein (RGLG)
Fragaria vesca, MapMan bin assignment (PLAZA 5.0)

Identifier: 19.2.2.1.5.2
Parent bin: Protein homeostasis > ubiquitin-proteasome system > ubiquitin-fold protein conjugation > ubiquitin conjugation (ubiquitylation) > polyubiquitination

Genes assigned to this bin (6):
FvH4_1g24670, FvH4_1g25200, FvH4_3g13940, FvH4_4g25370, FvH4_5g06620, FvH4_6g51970
